Organism: Pseudobdellovibrio exovorus JSS, genome GCF_000348725.1 (Bdellovibrionota); 1 of 4 orthologous groups of one pathway present.

- TamB, Autotransporter translocation and assembly protein TamB (COG2911): A11Q_RS04830 (WP_015469668.1, 1325 aa)
Not found in this genome: FhaC (COG2831), Hia (COG5295), EstA (COG5571)

Pathway or system: Type V secretion system.
